L-threonine biosynthesis in Trichoderma citrinoviride

Class: Amino-acid biosynthesis. Proteins placed by automatic annotation (unreviewed entries).

Sub-pathway: L-threonine from L-aspartate
Step 2 of 5: aspartate-semialdehyde dehydrogenase (EC 1.2.1.11). Genes: BBK36DRAFT_1195681 (A0A2T4BGI5)
  L-aspartate 4-semialdehyde + phosphate + NADP(+) = 4-phospho-L-aspartate + NADPH + H(+) [RHEA:24284]
Step 3 of 5: homoserine dehydrogenase (EC 1.1.1.3). Genes: BBK36DRAFT_1135845 (A0A2T4B5F6)
  L-homoserine + NADP(+) = L-aspartate 4-semialdehyde + NADPH + H(+) [RHEA:15761]
Step 4 of 5: homoserine kinase (EC 2.7.1.39). Genes: BBK36DRAFT_1134501 (A0A2T4BH70)
  L-homoserine + ATP = O-phospho-L-homoserine + ADP + H(+) [RHEA:13985]
